IMP biosynthesis via salvage pathway in Bifidobacterium callitrichos

Class: Purine metabolism. Proteins placed by automatic annotation (unreviewed entries).

Sub-pathway: IMP from hypoxanthine
Step 1 of 1: hypoxanthine phosphoribosyltransferase (EC 2.4.2.8). Genes: hpt (CPA40_02795, A0A2T3GBQ4)
  GMP + diphosphate = guanine + 5-phospho-alpha-D-ribose 1-diphosphate [RHEA:25424]
  IMP + diphosphate = hypoxanthine + 5-phospho-alpha-D-ribose 1-diphosphate [RHEA:17973]
